L-proline degradation into L-glutamate in Desulfatibacillum aliphaticivorans

Class: Amino-acid degradation. Proteins placed by automatic annotation (unreviewed entries).

Sub-pathway: L-glutamate from L-proline
Step 2 of 2: L-glutamate gamma-semialdehyde dehydrogenase (EC 1.2.1.88). Genes: Dalk_3943 (B8FJG0)
  L-glutamate 5-semialdehyde + NAD(+) + H2O = L-glutamate + NADH + 2 H(+) [RHEA:30235]
